AGORA2 Bacteroides faecis ERR2221133: Folate metabolism
Organism: Bacteroides faecis ERR2221133
25 reactions and 20 genes.

reaction | equation | compartment | EC | gene rule | PMID
ADCS: 4-amino-4-deoxychorismate synthase | chorismate + L-glutamine -> 4-amino-4-deoxychorismate + L-glutamate | cytosol | 2.6.1.85 | ERR2221133.contigs.RAST.CDS.2531 or ERR2221133.contigs.RAST.CDS.2531 or ERR2221133.contigs.RAST.CDS.3728 | -
ADCL: 4-aminobenzoate synthase | 4-amino-4-deoxychorismate -> 4-Aminobenzoate + proton + Pyruvate | cytosol | 4.1.3.38 | ERR2221133.contigs.RAST.CDS.3729 | -
DHPS: dihydropteroate synthase | 2-Amino-4-hydroxy-6-hydroxymethyl-7,8-dihydropteridine + 4-Aminobenzoate -> Dihydropteroate + Water | cytosol | 2.5.1.15 | ERR2221133.contigs.RAST.CDS.2974 | -
DHFS: dihydrofolate synthase | ATP + Dihydropteroate + L-glutamate -> ADP + 7,8-Dihydrofolate + proton + hydrogenphosphate | cytosol | 6.3.2.12 | ERR2221133.contigs.RAST.CDS.1590 and ERR2221133.contigs.RAST.CDS.1590 | -
DHFOR2: dihydrofolate reductase | 7,8-Dihydrofolate + Nicotinamide adenine dinucleotide phosphate <-> Folate + Nicotinamide adenine dinucleotide phosphate - reduced | cytosol | 1.5.1.3 | ERR2221133.contigs.RAST.CDS.74 | -
DHFR: Dihydrofolate Reductase | 7,8-Dihydrofolate + proton + Nicotinamide adenine dinucleotide phosphate - reduced <-> Nicotinamide adenine dinucleotide phosphate + 5,6,7,8-Tetrahydrofolate | cytosol | 1.5.1.3 | ERR2221133.contigs.RAST.CDS.74 | -
FPGS_tm: TetrahydrofolateL-glutamate gamma-ligase (ADP-forming) | ATP + L-glutamate + 5,6,7,8-Tetrahydrofolate -> ADP + proton + hydrogenphosphate + Tetrahydrofolyl-[Glu](2) | cytosol | 6.3.2.17 | ERR2221133.contigs.RAST.CDS.1590 and ERR2221133.contigs.RAST.CDS.1590 | -
FTHFL: Formate-Tetrahydrofolate Ligase | ATP + Formate + 5,6,7,8-Tetrahydrofolate -> 10-Formyltetrahydrofolate + ADP + hydrogenphosphate | cytosol | 6.3.2.17 | ERR2221133.contigs.RAST.CDS.3604 | -
FPGS7: Folylpolyglutamate Synthetase (10Fthf) | 10-Formyltetrahydrofolate + ATP + 4 L-glutamate -> 10-formyltetrahydrofolate-[Glu](5) + ADP + 3 Water + proton + hydrogenphosphate | cytosol | 6.3.2.17 | ERR2221133.contigs.RAST.CDS.1590 and ERR2221133.contigs.RAST.CDS.1590 | -
FTHFD: formyltetrahydrofolate deformylase | 10-Formyltetrahydrofolate + Water -> Formate + proton + 5,6,7,8-Tetrahydrofolate | cytosol | 3.5.1.10 | ERR2221133.contigs.RAST.CDS.1653 | -
GLUFORT: Glutamate formiminotransferase (EC 2.1.2.5) @ Glutamate formyltransferase | 5-Formiminotetrahydrofolate + L-glutamate <-> N-Formimidoyl-L-glutamate + proton + 5,6,7,8-Tetrahydrofolate | cytosol | 2.1.2.5 | ERR2221133.contigs.RAST.CDS.1542 | -
MTHFC: Methenyltetrahydrofolate Cyclohydrolase | Water + 5,10-Methenyltetrahydrofolate <-> 10-Formyltetrahydrofolate + proton | cytosol | 3.5.4.9 | ERR2221133.contigs.RAST.CDS.3604 or (ERR2221133.contigs.RAST.CDS.2125 and ERR2221133.contigs.RAST.CDS.2125) | -
FOLD3: dihydropteroate synthase | 2-Amino-4-hydroxy-6-hydroxymethyl-7,8-dihydropteridine diphosphate + 4-Aminobenzoate -> Dihydropteroate + Diphosphate | cytosol | 2.5.1.15 | ERR2221133.contigs.RAST.CDS.2974 | -
AKP1: alkaline phosphatase (Dihydroneopterin) | 7,8-dihydroneopterin 3-triphosphate(4-) + 3 Water -> Dihydroneopterin + 2 proton + 3 hydrogenphosphate | cytosol | 3.1.3.1 | ERR2221133.contigs.RAST.CDS.2937 or ERR2221133.contigs.RAST.CDS.4421 | -
DHNPA: dihydroneopterin aldolase | Dihydroneopterin -> 2-Amino-4-hydroxy-6-hydroxymethyl-7,8-dihydropteridine + glycolaldehyde | cytosol | 4.1.2.25 | ERR2221133.contigs.RAST.CDS.4302 | -
HPPK: 2-amino-4-hydroxy-6-hydroxymethyldihydropteridine diphosphokinase | 2-Amino-4-hydroxy-6-hydroxymethyl-7,8-dihydropteridine + ATP -> 2-Amino-4-hydroxy-6-hydroxymethyl-7,8-dihydropteridine diphosphate + AMP + proton | cytosol | 2.7.6.3 | ERR2221133.contigs.RAST.CDS.2269 or ERR2221133.contigs.RAST.CDS.3612 | -
DAPMDH: Meso-diaminopimelate D-dehydrogenase | meso-2,6-Diaminoheptanedioate + Water + Nicotinamide adenine dinucleotide phosphate <-> proton + L-2-Amino-6-oxopimelate + Nicotinamide adenine dinucleotide phosphate - reduced + Ammonium | cytosol | 1.4.1.16 | ERR2221133.contigs.RAST.CDS.3654 | -
FORTHFC: Formiminotetrahydrofolate Cyclodeaminase (Ec 4.3.1.4) | 5-Formiminotetrahydrofolate + 2 proton <-> 5,10-Methenyltetrahydrofolate + Ammonium | cytosol | 3.2.1.18 | ERR2221133.contigs.RAST.CDS.1544 | -
MTHFD: Methylenetetrahydrofolate Dehydrogenase (NADP) | 5,10-Methylenetetrahydrofolate + Nicotinamide adenine dinucleotide phosphate <-> 5,10-Methenyltetrahydrofolate + Nicotinamide adenine dinucleotide phosphate - reduced | cytosol | 1.5.1.5 | ERR2221133.contigs.RAST.CDS.2125 and ERR2221133.contigs.RAST.CDS.2125 | -
FTHFCL: 5-Formethyltetrahydrofolate Cyclo-Ligase | 5-formyltetrahydrofolate(2-) + ATP -> ADP + 5,10-Methenyltetrahydrofolate + hydrogenphosphate | cytosol | 6.3.3.2 | ERR2221133.contigs.RAST.CDS.1355 | -
METFR: methylenetetrahydrofolate reductase NADPH2 | 5-Methyltetrahydrofolate + Nicotinamide adenine dinucleotide phosphate <-> 2 proton + 5,10-Methylenetetrahydrofolate + Nicotinamide adenine dinucleotide phosphate - reduced | cytosol | 1.5.1.20 | ERR2221133.contigs.RAST.CDS.1044 | -
r0120: GTP 7, 8-8, 9-Dihydrolase | GTP + Water -> Formamidopyrimidine nucleoside triphosphate | cytosol | 3.5.4.16 | ERR2221133.contigs.RAST.CDS.4089 | -
r0775: Formamidopyrimidine Nucleoside Triphosphate 7, 8-8, 9-Dihydrolase | Formamidopyrimidine nucleoside triphosphate + Water -> 2,5-Diaminopyrimidine nucleoside triphosphate + Formate + proton | cytosol | 3.5.4.16 | ERR2221133.contigs.RAST.CDS.4089 | -
r0777: GTP 7, 8-8, 9-Dihydrolase | 2,5-Diaminopyrimidine nucleoside triphosphate -> 2,5-Diamino-6-(5-triphosphoryl-3,4-trihydroxy-2-oxopentyl)- amino-4-oxopyrimidine | cytosol | 3.5.4.16 | ERR2221133.contigs.RAST.CDS.4089 | -
r0708: 2-Amino-4-Hydroxy-6- (Erythro-1, 2, 3-Trihydroxypropyl) Dihydropteridine Triphosphate 7, 8-8, 9-Dihydrolase | 7,8-dihydroneopterin 3-triphosphate(4-) + Water -> 2,5-Diamino-6-(5-triphosphoryl-3,4-trihydroxy-2-oxopentyl)- amino-4-oxopyrimidine | cytosol | 3.5.4.16 | ERR2221133.contigs.RAST.CDS.4089 | -